Pathway: Acarbose and validamycin biosynthesis - Paenibacillus taichungensis
KEGG pathway ptac00525
Organism: Paenibacillus taichungensis (Prokaryotes > Bacteria > Bacilli > Paenibacillus)
Derived from the reference map by orthology, which does not show that the pathway is active here.
Only part of this genome's gene assignments is listed here.
Class: Metabolism > Biosynthesis of other secondary metabolites

Reactions:
  Validone 7-phosphate <=> Validamine 7-phosphate (R11238). Catalysed by validone 7-phosphate aminotransferase: ACJYJG_19605.
